L-arginine biosynthesis in Thermanaerosceptrum fracticalcis

Class: Amino-acid biosynthesis. Proteins placed by automatic annotation (unreviewed entries).

Sub-pathway: N(2)-acetyl-L-ornithine from L-glutamate
Step 1 of 4: amino-acid N-acetyltransferase (EC 2.3.1.1); glutamate N-acetyltransferase (EC 2.3.1.35). Genes: argJ (BR63_15085, A0A7G6E5Y6)
  L-glutamate + acetyl-CoA = N-acetyl-L-glutamate + CoA + H(+) [RHEA:24292]
  N(2)-acetyl-L-ornithine + L-glutamate = N-acetyl-L-glutamate + L-ornithine [RHEA:15349]
Step 2 of 4: acetylglutamate kinase (EC 2.7.2.8). Genes: argB (BR63_15090, A0A7G6E5Y7)
  N-acetyl-L-glutamate + ATP = N-acetyl-L-glutamyl 5-phosphate + ADP [RHEA:14629]
Step 3 of 4: N-acetyl-gamma-glutamyl-phosphate reductase (EC 1.2.1.38). Genes: argC (BR63_15080, A0A7G6E5Y5)
  N-acetyl-L-glutamate 5-semialdehyde + phosphate + NADP(+) = N-acetyl-L-glutamyl 5-phosphate + NADPH + H(+) [RHEA:21588]
Step 4 of 4: acetylornithine transaminase (EC 2.6.1.11). Genes: argD (BR63_15095, A0A7G6E5Y8)
  N(2)-acetyl-L-ornithine + 2-oxoglutarate = N-acetyl-L-glutamate 5-semialdehyde + L-glutamate [RHEA:18049]

Sub-pathway: carbamoyl phosphate from bicarbonate
Step 1 of 1: carbamoyl-phosphate synthase (glutamine-hydrolyzing) (EC 6.3.5.5). Genes: carA (BR63_08375, A0A7G6E2M3), carA (BR63_15100, A0A7G6E5Y9)
  hydrogencarbonate + L-glutamine + 2 ATP + H2O = carbamoyl phosphate + L-glutamate + 2 ADP + phosphate + 2 H(+) [RHEA:18633]
  L-glutamine + H2O = L-glutamate + NH4(+) [RHEA:15889]
Step 1 of 1: carbamoyl-phosphate synthase (glutamine-hydrolyzing) (EC 6.3.5.5); carbamoyl-phosphate synthase (ammonia) (EC 6.3.4.16). Genes: carB (BR63_08370, A0A7G6E2M2), carB (BR63_15105, A0A7G6E5Z0)
  hydrogencarbonate + L-glutamine + 2 ATP + H2O = carbamoyl phosphate + L-glutamate + 2 ADP + phosphate + 2 H(+) [RHEA:18633]
  hydrogencarbonate + NH4(+) + 2 ATP = carbamoyl phosphate + 2 ADP + phosphate + 2 H(+) [RHEA:18029]

Sub-pathway: L-arginine from L-ornithine and carbamoyl phosphate
Step 2 of 3: argininosuccinate synthase (EC 6.3.4.5). Genes: argG (BR63_15125, A0A7G6E5Z4)
  L-citrulline + L-aspartate + ATP = 2-(N(omega)-L-arginino)succinate + AMP + diphosphate + H(+) [RHEA:10932]
Step 3 of 3: argininosuccinate lyase (EC 4.3.2.1). Genes: argH (BR63_15130, A0A7G6E5Z5)
  2-(N(omega)-L-arginino)succinate = fumarate + L-arginine [RHEA:24020]

Not placed at a step:
Other members. Genes: argR (BR63_03980, A0A7G6E0E4)
